# Benzoate degradation - Methanobacterium sp. BAmetb5
KEGG pathway meto00362
Organism: Methanobacterium sp. BAmetb5 (Prokaryotes > Archaea > Methanobacteriota > Methanobacterium)
Derived from the reference map by orthology, which does not show that the pathway is active here.
Class: Metabolism > Xenobiotics biodegradation and metabolism

Reactions:
2-Oxo-2,3-dihydrofuran-5-acetate => 3-Oxoadipate. 2-Oxo-2,3-dihydrofuran-5-acetate + H2O <=> 3-Oxoadipate (R02991, EC 3.1.1.24). Catalysed by 3-oxoadipate enol-lactonase: CIT02_01795.
2-Hydroxymuconate <=> gamma-Oxalocrotonate (R03966, EC 5.3.2.6). Catalysed by 4-oxalocrotonate tautomerase: CIT02_01005, CIT02_09200.
2-Carboxy-2,5-dihydro-5-oxofuran-2-acetate <=> 2-Oxo-2,3-dihydrofuran-5-acetate. 2-Carboxy-2,5-dihydro-5-oxofuran-2-acetate <=> 2-Oxo-2,3-dihydrofuran-5-acetate + CO2 (R03470, EC 4.1.1.44). Catalysed by 4-carboxymuconolactone decarboxylase: CIT02_03880.
Acetoacetyl-CoA => Acetyl-CoA. 2 Acetyl-CoA <=> CoA + Acetoacetyl-CoA (R00238, EC 2.3.1.9). Catalysed by acetyl-CoA C-acetyltransferase: CIT02_03055.
